A KEGG organism pathway
Organism: Sphingomonas melonis (Prokaryotes > Bacteria > Alphaproteobacteria > Sphingomonas)
Genes are placed on KEGG's reference pathway by orthology. The organism may not use every step.

Reaction sequence 1 (genes listed for only part of it):
1. Pyruvate => (R)-2-Methylmalate. Reaction R07399. No gene is listed for this step.
2. (R)-2-Methylmalate <=> 2-Methylmaleate. (R)-2-Methylmalate <=> 2-Methylmaleate + H2O (R03896, EC 4.2.1.35). Catalysed by 3-isopropylmalate/(R)-2-methylmalate dehydratase large subunit: BJP26_17905; 3-isopropylmalate/(R)-2-methylmalate dehydratase small subunit: BJP26_17910.
3. 2-Methylmaleate <=> D-erythro-3-Methylmalate. 2-Methylmaleate + H2O <=> D-erythro-3-Methylmalate (R03898, EC 4.2.1.35). Catalysed by 3-isopropylmalate/(R)-2-methylmalate dehydratase large subunit: BJP26_17905; 3-isopropylmalate/(R)-2-methylmalate dehydratase small subunit: BJP26_17910.
4. D-erythro-3-Methylmalate <=> 2-Oxobutanoate. 2-Oxobutanoate + CO2 + NADH + H+ <=> D-erythro-3-Methylmalate + NAD+ (R00994, EC 1.1.1.85). Catalysed by 3-isopropylmalate dehydrogenase: BJP26_05770.

Further reactions:
  Pyruvate => (S)-2-Acetolactate. (S)-2-Acetolactate + CO2 <=> 2 Pyruvate (R00226, EC 2.2.1.6). Catalysed by acetolactate synthase I/II/III large subunit: BJP26_05190, BJP26_18130; acetolactate synthase I/III small subunit: BJP26_18125.
  Itaconate <=> Itaconyl-CoA. ATP + Itaconate + CoA <=> ADP + Orthophosphate + Itaconyl-CoA (R02404, EC 6.2.1.5). Catalysed by succinyl-CoA synthetase alpha subunit: BJP26_07925; succinyl-CoA synthetase beta subunit: BJP26_02825.

Name of this pathway: C5-Branched dibasic acid metabolism - Sphingomonas melonis
KEGG pathway smy00660
Class: Metabolism > Carbohydrate metabolism
